L-threonine degradation via oxydo-reductase pathway in Luteibaculum oceani

Class: Amino-acid degradation. Proteins placed by automatic annotation (unreviewed entries).

Sub-pathway: glycine from L-threonine
Step 2 of 2: glycine C-acetyltransferase (EC 2.3.1.29). Genes: kbl (FRX97_06935, A0A5C6V1R5)
  glycine + acetyl-CoA = (2S)-2-amino-3-oxobutanoate + CoA [RHEA:20736]
